Carbohydrate-active enzymes of one genome, by CAZy family (locus or protein name [GenBank protein]).
Glycoside Hydrolases (GH) in 49 proteins; GlycosylTransferases (GT) in 111 proteins; Carbohydrate Esterases (CE) in 2 proteins; Auxiliary Activitys (AA) in 1 proteins; Carbohydrate-Binding Modules (CBM) in 11 proteins

GH2
  SCUR2_LOCUS5001 [CAH8569765.1]
GH3
  SCUR2_LOCUS8035 [CAH8646781.1]
GH5
  SCUR2_LOCUS6189 (fragment) [CAH8602243.1]
  SCUR2_LOCUS6190 (fragment) [CAH8602257.1]
  SCUR2_LOCUS6196 [CAH8602361.1]
  SCUR2_LOCUS6836 [CAH8616419.1]
  SCUR2_LOCUS6195 [CAH8602347.1]
  SCUR2_LOCUS6188 (fragment) [CAH8602229.1]
  SCUR2_LOCUS6838 (fragment) [CAH8616457.1]
  SCUR2_LOCUS6191 [CAH8602270.1]
  SCUR2_LOCUS6837 [CAH8616434.1]
GH13
  SCUR2_LOCUS2873 (fragment) [CAH8513961.1]
  SCUR2_LOCUS3281 (fragment) [CAH8524884.1]
  SCUR2_LOCUS3395 (fragment) [CAH8527180.1]
  SCUR2_LOCUS3282 [CAH8524900.1]
  SCUR2_LOCUS5669 (fragment) [CAH8587441.1]
  SCUR2_LOCUS5676 (fragment) [CAH8587594.1]
  SCUR2_LOCUS5672 (fragment) [CAH8587512.1]
GH13+GH133
  SCUR2_LOCUS7666 [CAH8636830.1]
GH20
  SCUR2_LOCUS5727 [CAH8588978.1]
  SCUR2_LOCUS7695 [CAH8637681.1]
GH27
  SCUR2_LOCUS6265 (fragment) [CAH8603820.1]
  SCUR2_LOCUS6262 [CAH8603774.1]
  SCUR2_LOCUS6266 [CAH8603834.1]
  SCUR2_LOCUS6263 [CAH8603792.1]
  SCUR2_LOCUS6267 [CAH8603849.1]
  SCUR2_LOCUS6264 [CAH8603807.1]
  SCUR2_LOCUS6268 [CAH8603864.1]
GH29
  SCUR2_LOCUS9269 [CAH8669407.1]
GH31
  SCUR2_LOCUS627 [CAH8445583.1]
  SCUR2_LOCUS626 [CAH8445563.1]
  SCUR2_LOCUS3836 (fragment) [CAH8538887.1]
GH35
  SCUR2_LOCUS8057 (fragment) [CAH8647398.1]
GH38
  SCUR2_LOCUS9199 (fragment) [CAH8668245.1]
  SCUR2_LOCUS9383 [CAH8671029.1]
  SCUR2_LOCUS6045 [CAH8598510.1]
  SCUR2_LOCUS9178 [CAH8667850.1]
GH47
  SCUR2_LOCUS4505 [CAH8555367.1]
  SCUR2_LOCUS4882 [CAH8566934.1]
  SCUR2_LOCUS3368 [CAH8526648.1]
  SCUR2_LOCUS8650 [CAH8659437.1]
GH63
  SCUR2_LOCUS5114 [CAH8573430.1]
GH84
  SCUR2_LOCUS1371 [CAH8466208.1]
GH85
  SCUR2_LOCUS9066 [CAH8666101.1]
GH99
  SCUR2_LOCUS6759 [CAH8614746.1]
GH116
  SCUR2_LOCUS5374 [CAH8580573.1]
GHnc
  SCUR2_LOCUS3017 [CAH8517782.1]
GT1
  SCUR2_LOCUS2891 (fragment) [CAH8514335.1]
  SCUR2_LOCUS2937 (fragment) [CAH8515386.1]
GT2
  SCUR2_LOCUS5176 [CAH8574847.1]
  SCUR2_LOCUS3405 [CAH8527385.1]
GT3
  SCUR2_LOCUS3792 [CAH8538044.1]
GT4
  SCUR2_LOCUS2695 [CAH8509223.1]
  SCUR2_LOCUS781 [CAH8450260.1]
  SCUR2_LOCUS4507 [CAH8555405.1]
  SCUR2_LOCUS4076 [CAH8545168.1]
GT7
  SCUR2_LOCUS8368 [CAH8653999.1]
  SCUR2_LOCUS5506 [CAH8583627.1]
  SCUR2_LOCUS5498 [CAH8583511.1]
  SCUR2_LOCUS5505 [CAH8583611.1]
  SCUR2_LOCUS8125 (fragment) [CAH8648891.1]
  SCUR2_LOCUS5504 [CAH8583604.1]
  SCUR2_LOCUS5389 (fragment) [CAH8580799.1]
  SCUR2_LOCUS5121 [CAH8573534.1]
  SCUR2_LOCUS3487 [CAH8530761.1]
  SCUR2_LOCUS5501 [CAH8583549.1]
  SCUR2_LOCUS5293 [CAH8578480.1]
  SCUR2_LOCUS156 (fragment) [CAH8432346.1]
  SCUR2_LOCUS8986 [CAH8664961.1]
GT8
  SCUR2_LOCUS5961 (fragment) [CAH8596654.1]
  SCUR2_LOCUS6205 [CAH8602527.1]
  SCUR2_LOCUS8070 [CAH8647579.1]
  SCUR2_LOCUS6199 (fragment) [CAH8602419.1]
  SCUR2_LOCUS8067 (fragment) [CAH8647553.1]
  SCUR2_LOCUS1041 [CAH8457409.1]
  SCUR2_LOCUS2334 (fragment) [CAH8499915.1]
GT8+GT49
  SCUR2_LOCUS2938 [CAH8515469.1]
GT10
  SCUR2_LOCUS8795 [CAH8661922.1]
  SCUR2_LOCUS3451 (fragment) [CAH8530014.1]
  SCUR2_LOCUS8891 (fragment) [CAH8663324.1]
  SCUR2_LOCUS7384 (fragment) [CAH8629929.1]
  SCUR2_LOCUS839 [CAH8451745.1]
  SCUR2_LOCUS4789 [CAH8564464.1]
  SCUR2_LOCUS7385 [CAH8629965.1]
  SCUR2_LOCUS8886 [CAH8663263.1]
GT13
  SCUR2_LOCUS4204 [CAH8547820.1]
GT14
  SCUR2_LOCUS1548 (fragment) [CAH8472694.1]
  SCUR2_LOCUS1396 [CAH8467811.1]
  SCUR2_LOCUS1397 (fragment) [CAH8467830.1]
  SCUR2_LOCUS1543 [CAH8472556.1]
  SCUR2_LOCUS1547 (fragment) [CAH8472680.1]
  SCUR2_LOCUS1544 [CAH8472571.1]
  SCUR2_LOCUS1398 [CAH8467834.1]
  SCUR2_LOCUS1553 [CAH8472778.1]
  SCUR2_LOCUS8079 [CAH8647769.1]
GT16
  SCUR2_LOCUS4876 [CAH8566667.1]
GT18
  SCUR2_LOCUS2015 [CAH8486637.1]
  SCUR2_LOCUS2016 [CAH8486651.1]
  SCUR2_LOCUS2012 [CAH8486590.1]
GT21
  SCUR2_LOCUS8526 [CAH8657549.1]
  SCUR2_LOCUS5359 [CAH8580145.1]
GT22
  SCUR2_LOCUS2811 (fragment) [CAH8512316.1]
  SCUR2_LOCUS3501 [CAH8530978.1]
  SCUR2_LOCUS7936 [CAH8644690.1]
GT23
  SCUR2_LOCUS3317 (fragment) [CAH8525577.1]
  SCUR2_LOCUS3470 (fragment) [CAH8530426.1]
  SCUR2_LOCUS3312 [CAH8525440.1]
  SCUR2_LOCUS3316 (fragment) [CAH8525560.1]
  SCUR2_LOCUS3453 [CAH8530035.1]
GT24
  SCUR2_LOCUS2429 [CAH8502294.1]
GT25
  SCUR2_LOCUS8689 [CAH8659991.1]
GT27
  SCUR2_LOCUS5583 [CAH8585415.1]
  SCUR2_LOCUS2277 [CAH8491666.1]
GT27+CBM13
  SCUR2_LOCUS7456 [CAH8631796.1]
  SCUR2_LOCUS7761 [CAH8639432.1]
  SCUR2_LOCUS2104 [CAH8488265.1]
GT31
  SCUR2_LOCUS7467 [CAH8631980.1]
  SCUR2_LOCUS4708 [CAH8562225.1]
  SCUR2_LOCUS8790 (fragment) [CAH8661864.1]
  SCUR2_LOCUS3187 [CAH8522567.1]
  SCUR2_LOCUS8792 [CAH8661886.1]
  SCUR2_LOCUS4709 [CAH8562239.1]
  SCUR2_LOCUS8791 (fragment) [CAH8661876.1]
  SCUR2_LOCUS719 [CAH8448409.1]
  SCUR2_LOCUS8794 (fragment) [CAH8661907.1]
  SCUR2_LOCUS718 [CAH8448393.1]
  SCUR2_LOCUS7466 [CAH8631965.1]
  SCUR2_LOCUS4919 (fragment) [CAH8567644.1]
  SCUR2_LOCUS1970 (fragment) [CAH8485749.1]
  SCUR2_LOCUS4931 (fragment) [CAH8567880.1]
GT33
  SCUR2_LOCUS8844 [CAH8662550.1]
GT35
  SCUR2_LOCUS9334 [CAH8670532.1]
  SCUR2_LOCUS9333 [CAH8670506.1]
GT41
  SCUR2_LOCUS2691 [CAH8509022.1]
GT43
  SCUR2_LOCUS1177 (fragment) [CAH8460866.1]
GT47
  SCUR2_LOCUS1838 [CAH8481990.1]
GT47+GT64
  SCUR2_LOCUS870 [CAH8452840.1]
  SCUR2_LOCUS3137 [CAH8521467.1]
GT50
  SCUR2_LOCUS3049 [CAH8518925.1]
GT57
  SCUR2_LOCUS5543 [CAH8584506.1]
  SCUR2_LOCUS3105 [CAH8520617.1]
GT58
  SCUR2_LOCUS4074 [CAH8545102.1]
GT59
  SCUR2_LOCUS6525 [CAH8610001.1]
GT61
  SCUR2_LOCUS7142 [CAH8624059.1]
GT65
  SCUR2_LOCUS2633 (fragment) [CAH8507730.1]
  SCUR2_LOCUS2629 (fragment) [CAH8507662.1]
  SCUR2_LOCUS2628 (fragment) [CAH8507646.1]
  SCUR2_LOCUS2632 (fragment) [CAH8507712.1]
GT66
  SCUR2_LOCUS2253 [CAH8491278.1]
  SCUR2_LOCUS6341 [CAH8605479.1]
GT68
  SCUR2_LOCUS2234 [CAH8490954.1]
GT76
  SCUR2_LOCUS4515 (fragment) [CAH8555588.1]
GT98
  SCUR2_LOCUS267 [CAH8434847.1]
GT105
  SCUR2_LOCUS8043 [CAH8646917.1]
GTnc
  SCUR2_LOCUS8702 [CAH8660420.1]
CE9
  SCUR2_LOCUS1170 [CAH8460697.1]
CEnc
  SCUR2_LOCUS7296 [CAH8627946.1]
AA3
  SCUR2_LOCUS8290 [CAH8652136.1]
CBM21
  SCUR2_LOCUS4465 [CAH8554412.1]
  SCUR2_LOCUS2427 [CAH8502261.1]
  SCUR2_LOCUS8694 [CAH8660275.1]
CBM48
  SCUR2_LOCUS213 [CAH8433732.1]
  SCUR2_LOCUS9111 [CAH8666694.1]
  SCUR2_LOCUS214 [CAH8433749.1]
CBM48+GH13
  SCUR2_LOCUS675 [CAH8447014.1]
CBM57
  SCUR2_LOCUS1266 [CAH8463338.1]

Name of this entry: Schistosoma curassoni.